One subsystem of Gut microbiome atlas model msp_1153, a genome-scale metabolic model of Dialister sp. UBA1703 (metagenomic species pangenome msp_1153): 146 reactions.
The model file names no subsystems; reactions are grouped by the subsystem or pathway that their identifiers have in BiGG, VMH, KEGG or MetaCyc, so a group may be only a fragment of its pathway.

reaction | equation | compartment | EC | gene rule | PMID
t_Cl | Cl- [boundary] <=> Cl- [cytosol] | several | - | - | -
t_Sulfate | Sulfate [boundary] <=> Sulfate [cytosol] | several | - | - | -
t_Cu2+ | Cu2+ [boundary] <=> Cu2+ [cytosol] | several | - | - | -
t_Mg | Mg [boundary] <=> Mg [cytosol] | several | - | - | -
t_Ca2+ | Ca2+ [boundary] <=> Ca2+ [cytosol] | several | - | - | -
t_NH3 | NH3 [boundary] <=> NH3 [cytosol] | several | - | - | -
t_H2O | H2O [boundary] <=> H2O [cytosol] | several | - | - | -
t_Biomass | Biomass [boundary] <=> Biomass [cytosol] | several | - | - | -
t_D-Lactate | D-Lactate [boundary] <=> D-Lactate [cytosol] | several | - | - | -
t_Ethanol | Ethanol [boundary] <=> Ethanol [cytosol] | several | - | - | -
t_Formate | Formate [boundary] <=> Formate [cytosol] | several | - | - | -
t_L-Lactate | L-Lactate [boundary] <=> L-Lactate [cytosol] | several | - | - | -
t_Nitrite | Nitrite [boundary] <=> Nitrite [cytosol] | several | - | - | -
t_Phosphate | Phosphate [boundary] <=> Phosphate [cytosol] | several | - | - | -
t_Propionate | Propionate [boundary] <=> Propionate [cytosol] | several | - | - | -
t_O2 | O2 [boundary] <=> O2 [cytosol] | several | - | - | -
t_D-Glucose | D-Glucose [boundary] <=> D-Glucose [cytosol] | several | - | - | -
t_CO2 | CO2 [boundary] <=> CO2 [cytosol] | several | - | - | -
t_Acetate | Acetate [boundary] <=> Acetate [cytosol] | several | - | - | -
t_Succinate | Succinate [boundary] <=> Succinate [cytosol] | several | - | - | -
t_(S,S)-2,3-Butanediol | (S,S)-2,3-Butanediol [boundary] <=> (S,S)-2,3-Butanediol [cytosol] | several | - | - | -
t_H2S | H2S [boundary] <=> H2S [cytosol] | several | - | - | -
t_Fe2 | Fe2+ [boundary] <=> Fe2+ [cytosol] | several | - | - | -
t_fe3 | fe3 [boundary] <=> fe3 [cytosol] | several | - | - | -
t_Acetaldehyde | Acetaldehyde [boundary] <=> Acetaldehyde [cytosol] | several | - | - | -
t_Adenosine | Adenosine [boundary] <=> Adenosine [cytosol] | several | - | - | -
t_AMP | AMP [boundary] <=> AMP [cytosol] | several | - | - | -
t_Amylotriose | Amylotriose [boundary] <=> Amylotriose [cytosol] | several | - | - | -
t_BIOT | BIOT [boundary] <=> BIOT [cytosol] | several | - | - | -
t_Cytidine | Cytidine [boundary] <=> Cytidine [cytosol] | several | - | - | -
t_Cytosine | Cytosine [boundary] <=> Cytosine [cytosol] | several | - | - | -
t_DAlanine | D-Alanine [boundary] <=> D-Alanine [cytosol] | several | - | - | -
t_Deoxyadenosine | Deoxyadenosine [boundary] <=> Deoxyadenosine [cytosol] | several | - | - | -
t_Deoxycytidine | Deoxycytidine [boundary] <=> Deoxycytidine [cytosol] | several | - | - | -
t_Deoxyguanosine | Deoxyguanosine [boundary] <=> Deoxyguanosine [cytosol] | several | - | - | -
t_Deoxyinosine | Deoxyinosine [boundary] <=> Deoxyinosine [cytosol] | several | - | - | -
t_Deoxyuridine | Deoxyuridine [boundary] <=> Deoxyuridine [cytosol] | several | - | - | -
t_DRibose | D-Ribose [boundary] <=> D-Ribose [cytosol] | several | - | - | -
t_DSerine | D-Serine [boundary] <=> D-Serine [cytosol] | several | - | - | -
t_Glycerol | Glycerol [boundary] <=> Glycerol [cytosol] | several | - | - | -
t_GSH | GSH [boundary] <=> GSH [cytosol] | several | - | - | -
t_Guanine | Guanine [boundary] <=> Guanine [cytosol] | several | - | - | -
t_H2S2O3 | H2S2O3 [boundary] <=> H2S2O3 [cytosol] | several | - | - | -
t_Heme | Heme [boundary] <=> Heme [cytosol] | several | - | - | -
t_Homocysteine | Homocysteine [boundary] <=> Homocysteine [cytosol] | several | - | - | -
t_HYXN | HYXN [boundary] <=> HYXN [cytosol] | several | - | - | -
t_Inosine | Inosine [boundary] <=> Inosine [cytosol] | several | - | - | -
t_LACT | LACT [boundary] <=> LACT [cytosol] | several | - | - | -
t_LAlanine | L-Alanine [boundary] <=> L-Alanine [cytosol] | several | - | - | -
t_LArginine | L-Arginine [boundary] <=> L-Arginine [cytosol] | several | - | - | -
t_LAsparagine | L-Asparagine [boundary] <=> L-Asparagine [cytosol] | several | - | - | -
t_LAspartate | L-Aspartate [boundary] <=> L-Aspartate [cytosol] | several | - | - | -
t_LCysteine | L-Cysteine [boundary] <=> L-Cysteine [cytosol] | several | - | - | -
t_LGlutamate | L-Glutamate [boundary] <=> L-Glutamate [cytosol] | several | - | - | -
t_LGlutamine | L-Glutamine [boundary] <=> L-Glutamine [cytosol] | several | - | - | -
t_LHistidine | L-Histidine [boundary] <=> L-Histidine [cytosol] | several | - | - | -
t_LInositol | L-Inositol [boundary] <=> L-Inositol [cytosol] | several | - | - | -
t_LIsoleucine | L-Isoleucine [boundary] <=> L-Isoleucine [cytosol] | several | - | - | -
t_LLeucine | L-Leucine [boundary] <=> L-Leucine [cytosol] | several | - | - | -
t_LLysine | L-Lysine [boundary] <=> L-Lysine [cytosol] | several | - | - | -
t_LMethionine | L-Methionine [boundary] <=> L-Methionine [cytosol] | several | - | - | -
t_LPhenylalanine | L-Phenylalanine [boundary] <=> L-Phenylalanine [cytosol] | several | - | - | -
t_LThreonine | L-Threonine [boundary] <=> L-Threonine [cytosol] | several | - | - | -
t_LTryptophan | L-Tryptophan [boundary] <=> L-Tryptophan [cytosol] | several | - | - | -
t_LTyrosine | L-Tyrosine [boundary] <=> L-Tyrosine [cytosol] | several | - | - | -
t_LValine | L-Valine [boundary] <=> L-Valine [cytosol] | several | - | - | -
t_Maltose | Maltose [boundary] <=> Maltose [cytosol] | several | - | - | -
t_Niacin | Niacin [boundary] <=> Niacin [cytosol] | several | - | - | -
t_Ornithine | Ornithine [boundary] <=> Ornithine [cytosol] | several | - | - | -
t_PPi | PPi [boundary] <=> PPi [cytosol] | several | - | - | -
t_Pyridoxol | Pyridoxol [boundary] <=> Pyridoxol [cytosol] | several | - | - | -
t_XAN | XAN [boundary] <=> XAN [cytosol] | several | - | - | -
t_5Deoxyadenosine | 5'-Deoxyadenosine [boundary] <=> 5'-Deoxyadenosine [cytosol] | several | - | - | -
t_Acetoacetate | Acetoacetate [boundary] <=> Acetoacetate [cytosol] | several | - | - | -
t_BET | BET [boundary] <=> BET [cytosol] | several | - | - | -
t_Calomide | Calomide [boundary] <=> Calomide [cytosol] | several | - | - | -
t_Cbl | Cbl [boundary] <=> Cbl [cytosol] | several | - | - | -
t_Citrate | Citrate [boundary] <=> Citrate [cytosol] | several | - | - | -
t_CysGly | Cys-Gly [boundary] <=> Cys-Gly [cytosol] | several | - | - | -
t_Glycine | Glycine [boundary] <=> Glycine [cytosol] | several | - | - | -
t_Glycolaldehyde | Glycolaldehyde [boundary] <=> Glycolaldehyde [cytosol] | several | - | - | -
t_LProline | L-Proline [boundary] <=> L-Proline [cytosol] | several | - | - | -
t_Maltohexaose | Maltohexaose [boundary] <=> Maltohexaose [cytosol] | several | - | - | -
t_Methanol | Methanol [boundary] <=> Methanol [cytosol] | several | - | - | -
t_NAcetylDglucosamine | N-Acetyl-D-glucosamine [boundary] <=> N-Acetyl-D-glucosamine [cytosol] | several | - | - | -
t_PM | PM [boundary] <=> PM [cytosol] | several | - | - | -
t_Putrescine | Putrescine [boundary] <=> Putrescine [cytosol] | several | - | - | -
t_Pyridoxal | Pyridoxal [boundary] <=> Pyridoxal [cytosol] | several | - | - | -
t_Riboflavin | Riboflavin [boundary] <=> Riboflavin [cytosol] | several | - | - | -
t_Spermidine | Spermidine [boundary] <=> Spermidine [cytosol] | several | - | - | -
t_Thiamin | Thiamin [boundary] <=> Thiamin [cytosol] | several | - | - | -
t_Thymidine | Thymidine [boundary] <=> Thymidine [cytosol] | several | - | - | -
t_Thyminose | Thyminose [boundary] <=> Thyminose [cytosol] | several | - | - | -
t_Uracil | Uracil [boundary] <=> Uracil [cytosol] | several | - | - | -
t_Uridine | Uridine [boundary] <=> Uridine [cytosol] | several | - | - | -
t_Mn2+ | Mn2+ [boundary] <=> Mn2+ [cytosol] | several | - | - | -
t_Fumarate | Fumarate [boundary] <=> Fumarate [cytosol] | several | - | - | -
t_Oxidized glutathione | Oxidized glutathione [boundary] <=> Oxidized glutathione [cytosol] | several | - | - | -
t_Adenine | Adenine [boundary] <=> Adenine [cytosol] | several | - | - | -
t_Nicotinamide | Nicotinamide [boundary] <=> Nicotinamide [cytosol] | several | - | - | -
t_Co2+ | Co2+ [boundary] <=> Co2+ [cytosol] | several | - | - | -
t_D-Glutamate | D-Glutamate [boundary] <=> D-Glutamate [cytosol] | several | - | - | -
t_Chorismate | Chorismate [boundary] <=> Chorismate [cytosol] | several | - | - | -
t_Folate | Folate [boundary] <=> Folate [cytosol] | several | - | - | -
t_N-Acetyl-D-mannosamine | N-Acetyl-D-mannosamine [boundary] <=> N-Acetyl-D-mannosamine [cytosol] | several | - | - | -
t_Siroheme | Siroheme [boundary] <=> Siroheme [cytosol] | several | - | - | -
t_Pimelate | Pimelate [boundary] <=> Pimelate [cytosol] | several | - | - | -
t_Menaquinone 7 | Menaquinone 7 [boundary] <=> Menaquinone 7 [cytosol] | several | - | - | -
NADH dehydrogenase (menaquinone-7 & 4 protons) | NADH [cytosol] + 5 H+ [cytosol] + Menaquinone 7 [cytosol] => NAD [cytosol] + mql7 [cytosol] + 4 H+ [extracellularC] | several | 1.6.5.3 | - | -
NADH dehydrogenase (Menaquinone 7 & 2 protons) | NADH [cytosol] + 3 H+ [cytosol] + Menaquinone 7 [cytosol] => NAD [cytosol] + mql7 [cytosol] + 2 H+ [extracellularC] | several | - | - | -
t_2-Demethylmenaquinone 8 | 2-Demethylmenaquinone 8 [boundary] <=> 2-Demethylmenaquinone 8 [cytosol] | several | - | - | -
NADH dehydrogenase (demethylmenaquinone-8 & 3 protons) (periplasm) | NADH [cytosol] + 2-Demethylmenaquinone 8 [cytosol] + H+ [extracellularC] => NAD [cytosol] + 2-Demethylmenaquinol 8 [cytosol] | several | 1.6.5.3 | - | -
NADH dehydrogenase (demethylmenaquinone-8 & 2.8 protons) | NADH [cytosol] + 3.8 H+ [cytosol] + 2-Demethylmenaquinone 8 [cytosol] => NAD [cytosol] + 2-Demethylmenaquinol 8 [cytosol] + 2.8 H+ [extracellularC] | several | 1.6.5.3 | - | -
t_Menaquinone 8 | Menaquinone 8 [boundary] <=> Menaquinone 8 [cytosol] | several | - | - | -
NADH dehydrogenase (menaquinone-8 & 3 protons) (periplasm) | NADH [cytosol] + 4 H+ [cytosol] + Menaquinone 8 [cytosol] => NAD [cytosol] + Menaquinol 8 [cytosol] + 3 H+ [extracellularC] | several | 1.6.5.3 | - | -
NADH dehydrogenase (menaquinone-8 & 2 protons) | NADH [cytosol] + 3 H+ [cytosol] + Menaquinone 8 [cytosol] => NAD [cytosol] + Menaquinol 8 [cytosol] + 2 H+ [extracellularC] | several | 1.6.5.3 | - | -
t_Ubiquinone-8 | Ubiquinone-8 [boundary] <=> Ubiquinone-8 [cytosol] | several | - | - | -
t_2-Oxobutyrate | 2-Oxobutyrate [boundary] <=> 2-Oxobutyrate [cytosol] | several | - | - | -
t_ABEE | ABEE [boundary] <=> ABEE [cytosol] | several | - | - | -
t_Neu5Ac | Neu5Ac [boundary] <=> Neu5Ac [cytosol] | several | - | - | -
t_Glycerol-3-phosphate | Glycerol-3-phosphate [boundary] <=> Glycerol-3-phosphate [cytosol] | several | - | - | -
t_H+ | H+ [boundary] <=> H+ [cytosol] | several | - | - | -
t_indol | indol [boundary] <=> indol [cytosol] | several | - | - | -
t_Nicotinamide ribonucleotide | Nicotinamide ribonucleotide [boundary] <=> Nicotinamide ribonucleotide [cytosol] | several | - | - | -
t_PAN | PAN [boundary] <=> PAN [cytosol] | several | - | - | -
t_Pyridoxal phosphate | Pyridoxal phosphate [boundary] <=> Pyridoxal phosphate [cytosol] | several | - | - | -
t_Zn2+ | Zn2+ [boundary] <=> Zn2+ [cytosol] | several | - | - | -
t_1,2-Diacyl-sn-glycerol dioctadecanoyl | 1,2-Diacyl-sn-glycerol dioctadecanoyl [boundary] <=> 1,2-Diacyl-sn-glycerol dioctadecanoyl [cytosol] | several | - | - | -
t_meso-2,6-Diaminopimelate | meso-2,6-Diaminopimelate [boundary] <=> meso-2,6-Diaminopimelate [cytosol] | several | - | - | -
t_L-Serine | L-Serine [boundary] <=> L-Serine [cytosol] | several | - | - | -
t_D-Fructose | D-Fructose [boundary] <=> D-Fructose [cytosol] | several | - | - | -
t_D-Mannose | D-Mannose [boundary] <=> D-Mannose [cytosol] | several | - | - | -
t_Cholesterol | Cholesterol [boundary] <=> Cholesterol [cytosol] | several | - | - | -
t_Oxalate | Oxalate [boundary] <=> Oxalate [cytosol] | several | - | - | -
t_beta D-Galactose | beta D-Galactose [boundary] <=> beta D-Galactose [cytosol] | several | - | - | -
t_Starch | Starch [boundary] <=> Starch [cytosol] | several | - | - | -
t_octanoate | octanoate [boundary] <=> octanoate [cytosol] | several | - | - | -
t_Amylose | Amylose [boundary] <=> Amylose [cytosol] | several | - | - | -
t_Isovaleric_acid | Isovaleric acid [boundary] <=> Isovaleric acid [cytosol] | several | - | - | -
t_H2O2 | H2O2 [boundary] <=> H2O2 [cytosol] | several | - | - | -
NADH dehydrogenase (ubiquinone-8 & 3 protons) (periplasm) | NADH [cytosol] + 4 H+ [cytosol] + Ubiquinone-8 [cytosol] => NAD [cytosol] + Ubiquinol-8 [cytosol] + 3 H+ [extracellularC] | several | 1.6.5.3 | - | -
NADH:ubiquinone oxidoreductase | QH2 [cytosol] => Q [cytosol] + 2 H+ [extracellularC] | several | 1.6.5.3, 1.6.99.3 | - | -
NADH dehydrogenase (ubiquinone-8 & 4 protons) | NADH [cytosol] + 5 H+ [cytosol] + Ubiquinone-8 [cytosol] => NAD [cytosol] + Ubiquinol-8 [cytosol] + 4 H+ [extracellularC] | several | 1.6.5.3 | - | -
NADH dehydrogenase (methylmenaquinone-7 & 4 protons) | NADH [cytosol] + 5 H+ [cytosol] + methylmenaquinone 7 [cytosol] => NAD [cytosol] + methymenaquinol 7 [cytosol] + 4 H+ [extracellularC] | several | 1.6.5.3 | - | -
NADH dehydrogenase (ubiquinone-8 & 3.5 protons) | NADH [cytosol] + 4.5 H+ [cytosol] + Ubiquinone-8 [cytosol] => NAD [cytosol] + Ubiquinol-8 [cytosol] + 3.5 H+ [extracellularC] | several | 1.6.5.3 | - | -
t_Sulfite | Sulfite [boundary] <=> Sulfite [cytosol] | several | - | - | -

Subsystem: Transport